# Carbon fixation in photosynthetic organisms - Cetorhinus maximus (basking shark)
KEGG pathway cmam00710
Organism: Cetorhinus maximus (basking shark)
Projected from a reference pathway through KEGG orthologs, so not all of it need apply to this organism.
Only part of this genome's gene assignments is listed here.
Class: Metabolism > Energy metabolism

## Reactions
* D-Glyceraldehyde 3-phosphate + Glycerone phosphate => D-Fructose 1,6-bisphosphate. D-Fructose 1,6-bisphosphate <=> Glycerone phosphate + D-Glyceraldehyde 3-phosphate (R01068, EC 4.1.2.13). Catalysed by fructose-bisphosphate aldolase, class I: aldocb (144684489).
* D-Erythrose 4-phosphate + Glycerone phosphate => Sedoheptulose 1,7-bisphosphate. Sedoheptulose 1,7-bisphosphate <=> Glycerone phosphate + D-Erythrose 4-phosphate (R01829, EC 4.1.2.13). Catalysed by fructose-bisphosphate aldolase, class I: aldocb.
* Oxaloacetate <=> L-Aspartate. L-Aspartate + 2-Oxoglutarate <=> Oxaloacetate + L-Glutamate (R00355, EC 2.6.1.1). Catalysed by aspartate aminotransferase, mitochondrial: LOC144673294 (144673294).
* Oxaloacetate => (S)-Malate. (S)-Malate + NAD+ <=> Oxaloacetate + NADH + H+ (R00342, EC 1.1.1.37). Catalysed by malate dehydrogenase: mdh2 (144684642).
